D-alanine biosynthesis in Pseudarthrobacter siccitolerans

Class: Amino-acid biosynthesis. Proteins placed by automatic annotation (unreviewed entries).

Sub-pathway: D-alanine from L-alanine
Step 1 of 1: alanine racemase (EC 5.1.1.1). Genes: alr (ARTSIC4J27_1314, A0A024H0T3)
  L-alanine = D-alanine [RHEA:20249]
